One subsystem of Citrobacter_sedlakii_119_SEED_model (linsalrob/PyFBA), a genome-scale metabolic model of Citrobacter sedlakii: 72 reactions.
The model file names no subsystems; reactions are grouped by the subsystem or pathway that their identifiers have in BiGG, VMH, KEGG or MetaCyc, so a group may be only a fragment of its pathway.

1. Ribonucleotide reductase: ATP, EC 1.17.4.2
   ATP + trdrd => trdox + H2O + dATP  (cytosol)
   Genes: unknown gene

2. ATP:nucleoside-diphosphate phosphatransferase, EC 2.7.4.6
   ATP + dADP <=> dATP + ADP  (cytosol)
   Genes: unknown gene

3. Ribonucleotide reductase: GTP, EC 1.17.4.2
   GTP + trdrd => dGTP + trdox + H2O  (cytosol)
   Genes: unknown gene

4. ATP:nucleoside-diphosphate phosphatransferase, EC 2.7.4.6
   ATP + dGDP <=> dGTP + ADP  (cytosol)
   Genes: unknown gene

5. dGTP triphosphohydrolase, EC 3.1.5.1
   dGTP + H2O <=> H+ + Deoxyguanosine + Triphosphate  (cytosol)
   Genes: unknown gene

6. Deoxyguanosine:orthophosphate ribosyltransferase, EC 2.4.2.4
   H+ + Phosphate + Deoxyguanosine <=> Guanine + deoxyribose-1-phosphate  (cytosol)
   Genes: unknown gene

7. guanosine:orthophosphate ribosyltransferase, EC 2.4.2.15
   H+ + Phosphate + Guanosine <=> Ribose 1-phosphate + Guanine  (cytosol)
   Genes: unknown gene

8. GMP:pyrophosphate phosphoribosyltransferase, EC 2.4.2.7
   Guanine + PRPP => GMP + PPi  (cytosol)
   Genes: unknown gene

9. ATP:inosine 5'-phosphotransferase, EC 2.7.1.73
   ATP + Guanosine <=> GMP + ADP  (cytosol)
   Genes: unknown gene

10. Guanosine 5'-monophosphate phosphohydrolase, EC 3.1.3.5
   GMP + H2O => H+ + Phosphate + Guanosine  (cytosol)
   Genes: unknown gene

11. Guanosine ribohydrolase, EC 3.2.2.8
   H2O + Guanosine <=> Guanine + D-Ribose  (cytosol)
   Genes: unknown gene

12. Adenosine ribohydrolase, EC 3.2.2.8
   H2O + Adenosine <=> D-Ribose + Adenine  (cytosol)
   Genes: unknown gene

13. Inosine ribohydrolase, EC 3.2.2.8
   Inosine + H2O <=> HYXN + D-Ribose  (cytosol)
   Genes: unknown gene

14. Xanthosine ribohydrolase, EC 3.2.2.8
   H2O + Xanthosine <=> D-Ribose + XAN  (cytosol)
   Genes: unknown gene

15. Xanthosine:orthophosphate ribosyltransferase, EC 2.4.2.1
   H+ + Xanthosine + Phosphate <=> Ribose 1-phosphate + XAN  (cytosol)
   Genes: unknown gene

16. XMP:pyrophosphate phosphoribosyltransferase, EC 2.4.2.22
   XAN + PRPP => XMP + PPi  (cytosol)
   Genes: unknown gene

17. Xanthosine 5'-phosphate phosphohydrolase, EC 3.1.3.5
   H2O + XMP => H+ + Xanthosine + Phosphate  (cytosol)
   Genes: unknown gene

18. IMP:NAD+ oxidoreductase, EC 1.1.1.205
   IMP + H2O + NAD <=> H+ + XMP + NADH  (cytosol)
   Genes: unknown gene

19. xanthine:NAD+ oxidoreductase, EC 1.1.1.204
   XAN + H2O + NAD => H+ + Urate + NADH  (cytosol)
   Genes: unknown gene

20. Xanthine:NAD+ oxidoreductase, EC 1.1.1.204
   HYXN + H2O + NAD <=> H+ + XAN + NADH  (cytosol)
   Genes: unknown gene

21. Adenosine:orthophosphate ribosyltransferase, EC 2.4.2.1
   H+ + Adenosine + Phosphate <=> Ribose 1-phosphate + Adenine  (cytosol)
   Genes: unknown gene

22. Deoxyadenosine:orthophosphate ribosyltransferase, EC 2.4.2.4
   Deoxyadenosine + H+ + Phosphate <=> Adenine + deoxyribose-1-phosphate  (cytosol)
   Genes: unknown gene

23. AMP:pyrophosphate phosphoribosyltransferase, EC 2.4.2.7
   Adenine + PRPP => AMP + PPi  (cytosol)
   Genes: unknown gene

24. AMP phosphoribohydrolase, EC 3.2.2.4
   AMP + H2O <=> Adenine + ribose-5-phosphate  (cytosol)
   Genes: unknown gene

25. Deoxyinosine:orthophosphate ribosyltransferase, EC 2.4.2.4
   H+ + Deoxyinosine + Phosphate <=> HYXN + deoxyribose-1-phosphate  (cytosol)
   Genes: unknown gene

26. inosine:orthophosphate ribosyltransferase, EC 2.4.2.15
   Inosine + H+ + Phosphate <=> Ribose 1-phosphate + HYXN  (cytosol)
   Genes: unknown gene

27. IMP:pyrophosphate phosphoribosyltransferase, EC 2.4.2.8
   HYXN + PRPP => IMP + PPi  (cytosol)
   Genes: unknown gene

28. ATP:inosine 5'-phosphotransferase, EC 2.7.1.73
   Inosine + ATP <=> IMP + ADP  (cytosol)
   Genes: unknown gene

29. IMP 1,2-hydrolase (decyclizing), EC 3.5.4.10
   IMP + H2O <=> FAICAR  (cytosol)
   Genes: unknown gene

30. 10-Formyltetrahydrofolate:5'-phosphoribosyl-5-amino-4-, EC 2.1.2.3
   10-Formyltetrahydrofolate + AICAR <=> Tetrahydrofolate + FAICAR  (cytosol)
   Genes: unknown gene

31. 10-Formyltetrahydrofolate:5'-phosphoribosylglycinamide, EC 2.1.2.2
   10-Formyltetrahydrofolate + GAR <=> H+ + Tetrahydrofolate + N-Formyl-GAR  (cytosol)
   Genes: unknown gene

32. 5'-Phosphoribosylformylglycinamide:L-glutamine amido-ligase, EC 6.3.5.3
   ATP + H2O + L-Glutamine + N-Formyl-GAR => H+ + 5'-Phosphoribosylformylglycinamidine + Phosphate + L-Glutamate + ADP  (cytosol)
   Genes: unknown gene

33. 2-(Formamido)-N1-(5-phosphoribosyl)acetamidine cyclo-ligase, EC 6.3.3.1
   ATP + 5'-Phosphoribosylformylglycinamidine <=> H+ + Phosphate + ADP + AIR  (cytosol)
   Genes: unknown gene

34. Inosine 5'-monophosphate phosphohydrolase, EC 3.1.3.5
   IMP + H2O => Inosine + H+ + Phosphate  (cytosol)
   Genes: unknown gene

35. NADH:guanosine-5'-phosphate oxidoreductase(deaminating), EC 1.7.1.7
   NADP + IMP + NH3 <=> 2 H+ + GMP + NADPH  (cytosol)
   Genes: unknown gene

36. ATP:(d)GMP phosphotransferase, EC 2.7.4.8
   ATP + GMP <=> ADP + GDP  (cytosol)
   Genes: unknown gene

37. IMP:L-aspartate ligase (GDP-forming), EC 6.3.4.4
   IMP + L-Aspartate + GTP => 2 H+ + Phosphate + Adenylosuccinate + GDP  (cytosol)
   Genes: unknown gene

38. N6-(1,2-Dicarboxyethyl)AMP AMP-lyase, EC 4.3.2.2
   Adenylosuccinate <=> AMP + Fumarate  (cytosol)
   Genes: unknown gene

39. 1-(5'-Phosphoribosyl)-5-amino-4-(N-succinocarboxamide)-imidazole, EC 4.3.2.2
   SAICAR <=> AICAR + Fumarate  (cytosol)
   Genes: unknown gene

40. ATP:nucleoside-diphosphate phosphatransferase, EC 2.7.4.6
   ATP + IDP <=> ITP + ADP  (cytosol)
   Genes: unknown gene

41. ATP:nucleoside-diphosphate phosphatransferase, EC 2.7.4.6
   ATP + GDP <=> GTP + ADP  (cytosol)
   Genes: unknown gene

42. ATP:sulfate adenylyltransferase, EC 2.7.7.4
   H+ + ATP + Sulfate <=> APS + PPi  (cytosol)
   Genes: unknown gene

43. ATP:adenylylsulfate 3'-phosphotransferase, EC 2.7.1.25
   ATP + APS <=> 3-phosphoadenylylsulfate + ADP  (cytosol)
   Genes: unknown gene

44. 2',3'-Cyclic AMP 3'-nucleotidohydrolase, EC 3.1.4.16
   H2O + 2',3'-Cyclic AMP => 3'-AMP  (cytosol)
   Genes: unknown gene

45. 2',3'-Cyclic GMP 3'-nucleotidohydrolase, EC 3.1.4.16
   H2O + 2',3'-Cyclic GMP => Gp  (cytosol)
   Genes: unknown gene

46. ATP:GTP 3'-pyrophosphotransferase, EC 2.7.6.5
   ATP + GTP <=> AMP + Guanosine 5'-triphosphate,3'-diphosphate  (cytosol)
   Genes: unknown gene

47. Guanosine 3'-diphosphate 5'-triphosphate 5'-phosphohydrolase, EC 3.6.1.40
   H2O + Guanosine 5'-triphosphate,3'-diphosphate => H+ + Guanosine 3',5'-bis(diphosphate) + Phosphate  (cytosol)
   Genes: unknown gene

48. Guanosine-3',5'-bis(diphosphate) 3'-pyrophosphohydrolase, EC 3.1.7.2
   Guanosine 3',5'-bis(diphosphate) + H2O => PPi + GDP  (cytosol)
   Genes: unknown gene

49. Ribonucleotide reductase: ADP, EC 1.17.4.1
   trdrd + ADP => trdox + H2O + dADP  (cytosol)
   Genes: unknown gene

50. ATP:AMP phosphotransferase, EC 2.7.4.3
   dAMP + ATP <=> dADP + ADP  (cytosol)
   Genes: unknown gene

51. Ribonucleotide reductase: GDP, EC 1.17.4.1
   trdrd + GDP => trdox + H2O + dGDP  (cytosol)
   Genes: unknown gene

52. ATP:(d)GMP phosphotransferase, EC 2.7.4.8
   dGMP + ATP <=> dGDP + ADP  (cytosol)
   Genes: unknown gene

53. ATP:AMP phosphotransferase, EC 2.7.4.3
   AMP + ATP <=> 2 ADP  (cytosol)
   Genes: unknown gene

54. 2'-Deoxyadenosine 5'-monophosphate phosphohydrolase, EC 3.1.3.5
   dAMP + H2O => Deoxyadenosine + H+ + Phosphate  (cytosol)
   Genes: unknown gene

55. Deoxyadenosine aminohydrolase, EC 3.5.4.4
   Deoxyadenosine + H+ + H2O => NH3 + Deoxyinosine  (cytosol)
   Genes: unknown gene

56. 2'-Deoxyguanosine 5'-monophosphate phosphohydrolase, EC 3.1.3.5
   dGMP + H2O => H+ + Phosphate + Deoxyguanosine  (cytosol)
   Genes: unknown gene

57. Adenosine 5'-monophosphate phosphohydrolase, EC 3.1.3.5
   AMP + H2O => H+ + Adenosine + Phosphate  (cytosol)
   Genes: unknown gene

58. Adenosine aminohydrolase, EC 3.5.4.4
   H+ + H2O + Adenosine => Inosine + NH3  (cytosol)
   Genes: unknown gene

59. 1-(5-Phosphoribosyl)-5-amino-4-carboxyimidazole:L-aspartate ligase, EC 6.3.2.6
   5'-Phosphoribosyl-4-carboxy-5-aminoimidazole + ATP + L-Aspartate => 2 H+ + Phosphate + ADP + SAICAR  (cytosol)
   Genes: unknown gene

60. P1,P4-Bis(5'-nucleosyl)-tetraphosphate nucleotidebisphosphohydrolase, EC 3.6.1.41
   H2O + AppppA => 2 ADP  (cytosol)
   Genes: unknown gene

61. ADPribose ribophosphohydrolase, EC 3.6.1.13
   H2O + ADPribose => AMP + ribose-5-phosphate  (cytosol)
   Genes: unknown gene

62. 5-Phosphoribosylamine:pyrophosphate phosphoribosyltransferase, EC 2.4.2.14
   H2O + L-Glutamine + PRPP => 5-Phosphoribosylamine + PPi + L-Glutamate  (cytosol)
   Genes: unknown gene

63. 5-Phospho-D-ribosylamine:glycine ligase (ADP-forming), EC 6.3.4.13
   ATP + 5-Phosphoribosylamine + Glycine => H+ + GAR + Phosphate + ADP  (cytosol)
   Genes: unknown gene

64. 1-(5-Phospho-D-ribosyl)-5-amino-4-imidazolecarboxylate carboxy-lyase, EC 4.1.1.21
   5'-Phosphoribosyl-4-carboxy-5-aminoimidazole + H+ => CO2 + AIR  (cytosol)
   Genes: unknown gene

65. ATP pyrophosphate-lyase (cyclizing), EC 4.6.1.1
   ATP => cAMP + PPi  (cytosol)
   Genes: unknown gene

66. ATP:carbamate phosphotransferase, EC 2.7.2.2
   ATP + NH3 + CO2 <=> H+ + Carbamoylphosphate + ADP  (cytosol)
   Genes: unknown gene

67. ATP phosphohydrolase (protein-secreting), EC 3.6.3.50
   ATP + H2O => H+ + Phosphate + ADP  (cytosol)
   Genes: unknown gene

68. rxn04457
   H+ + 5-Hydroxy-2-oxo-4-ureido-2,5-dihydro-1H-imidazole-5-carboxylate => CO2 + (R)-Allantoin  (cytosol)
   Genes: unknown gene

69. rxn04456, EC 4.1.1.-
   H+ + 5-Hydroxy-2-oxo-4-ureido-2,5-dihydro-1H-imidazole-5-carboxylate => Allantoin + CO2  (cytosol)
   Genes: unknown gene

70. Allantoate amidinohydrolase, EC 3.5.3.4
   H2O + Allantoate => Urea + Ureidoglycolate  (cytosol)
   Genes: unknown gene

71. Urea amidohydrolase, EC 3.5.1.5
   2 H+ + Urea + H2O => 2 NH3 + CO2  (cytosol)
   Genes: unknown gene

72. Ureidoglycolate amidohydrolase (decarboxylating), EC 3.5.3.19
   2 H+ + H2O + Ureidoglycolate => 2 NH3 + Glyoxalate + CO2  (cytosol)
   Genes: unknown gene

Subsystem: Purine metabolism